Glycosylphosphatidylinositol-anchor biosynthesis in Cisticola juncidis

Class: Glycolipid biosynthesis. Proteins placed by automatic annotation (unreviewed entries).

Member: phosphatidylinositol N-acetylglucosaminyltransferase (EC 2.4.1.198). Genes: Piga (CISJUN_R02209, A0A7L1QRT1)
  a 1,2-diacyl-sn-glycero-3-phospho-(1D-myo-inositol) + UDP-N-acetyl-alpha-D-glucosamine = a 6-(N-acetyl-alpha-D-glucosaminyl)-1-(1,2-diacyl-sn-glycero-3-phospho)-1D-myo-inositol + UDP + H(+) [RHEA:14789]
Other members. Genes: Pigf (CISJUN_R03617, A0A7L1Q7E4), Pigo (CISJUN_R13808, A0A7L1QBM3), Pigc (CISJUN_R01196, A0A7L1QCC9), Pigs (CISJUN_R05362, A0A7L1QIB6), Pign (CISJUN_R13884, A0A7L1QK68), Pigg (CISJUN_R01098, A0A7L1QL93), Pigk (CISJUN_R07373, A0A7L1QR26), Pigl (CISJUN_R09093, A0A7L1QRQ8), Pigh (CISJUN_R03014, A0A7L1QSY8), Pigu (CISJUN_R06388, A0A7L1QZW7), Pigp (CISJUN_R01402, A0A7L1R0Z2), Pigx (CISJUN_R07174, A0A7L1R536), Pigw (CISJUN_R02324, A0A7L1R5Y5)
